LPS lipid A biosynthesis in Denitrovibrio acetiphilus DSM 12809

Class: Bacterial outer membrane biogenesis. Proteins placed by automatic annotation (unreviewed entries).

Member: glucosamine-1-phosphate N-acetyltransferase (EC 2.3.1.157); UDP-N-acetylglucosamine diphosphorylase (EC 2.7.7.23). Genes: glmU (Dacet_2836, D4H6B2)
  alpha-D-glucosamine 1-phosphate + acetyl-CoA = N-acetyl-alpha-D-glucosamine 1-phosphate + CoA + H(+) [RHEA:13725]
  N-acetyl-alpha-D-glucosamine 1-phosphate + UTP + H(+) = UDP-N-acetyl-alpha-D-glucosamine + diphosphate [RHEA:13509]
Member: UDP-3-O-(3-hydroxymyristoyl)glucosamine N-acyltransferase (EC 2.3.1.191). Genes: lpxD (Dacet_2294, D4H333)
  a UDP-3-O-[(3R)-3-hydroxyacyl]-alpha-D-glucosamine + a (3R)-hydroxyacyl-[ACP] = a UDP-2-N,3-O-bis[(3R)-3-hydroxyacyl]-alpha-D-glucosamine + holo-[ACP] + H(+) [RHEA:53836]
